Lysosome - Rubripirellula lacrimiformis
KEGG pathway rlc04142
Organism: Rubripirellula lacrimiformis (Prokaryotes > Bacteria > Planctomycetota > Rubripirellula)
Derived from the reference map by orthology, which does not show that the pathway is active here.
Only part of this genome's gene assignments is listed here.
Class: Cellular Processes > Transport and catabolism

[Genes]
atsA_22 (K227x_27650): Arylsulfatase [K01134; EC 3.1.6.8]
betC_18 (K227x_60000): iduronate 2-sulfatase [K01136; EC 3.1.6.13]
nedA (K227x_40400): sialidase-1 [K01186; EC 3.2.1.18]
